AMP biosynthesis via salvage pathway in Oceanibacterium hippocampi

Class: Purine metabolism. Proteins placed by automatic annotation (unreviewed entries).

Sub-pathway: AMP from ADP
Step 1 of 1: adenylate kinase (EC 2.7.4.3). Genes: adk (OCH7691_01706, A0A1Y5SIG1)
  AMP + ATP = 2 ADP [RHEA:12973]

Sub-pathway: AMP from adenine
Step 1 of 1: adenine phosphoribosyltransferase (EC 2.4.2.7). Genes: apt (OCH7691_03781, A0A1Y5TW90)
  AMP + diphosphate = 5-phospho-alpha-D-ribose 1-diphosphate + adenine [RHEA:16609]
